Organism: Schizosaccharomyces pombe

Inferred computationally, by protein orthology, from the curated human pathway; names of forms and residue numbers follow that pathway's proteins.

Steps, following the curated links (steps without a link are placed after those that make their inputs):

Step 1. p-ULK1 phosphorylates DENND3
Reaction: DENND3 (SPCC297.05) + 2 ATP → p-S472,S490-DENND3 (SPCC297.05) + 2 ADP
Location: cytosol
Enzyme or catalyst: p-T180,S317,S467,S556,S638,T575-ULK1 (atg1), protein serine/threonine kinase activity (EC 2.7.11.-)
Where:
  p-S472,S490-DENND3 (SPCC297.05): with O-phospho-L-serine at 472, O-phospho-L-serine at 490
  p-T180,S317,S467,S556,S638,T575-ULK1 (atg1): with O-phospho-L-threonine at 180, O-phospho-L-serine at 317, O-phospho-L-serine at 467, O-phospho-L-serine at 556, O-phospho-L-threonine at 575, O-phospho-L-serine at 638
PMID: 25925668, 23295650, 23478338, 26434594, 21718402, 20937701, 24719330, 23147242, 26177209
Follows, from another pathway: Thr-180 of ULK1 is phosphorylated
Leads to: step 2

Step 2. DENND3 exchanges GTP for GDP on RAB12
Reaction: GCC-RAB12:GDP:GDIs,CHMs [cytosol] + GTP [cytosol] → GDIs,CHMs [cytosol] + GGC-RAB12:GTP [recycling endosome membrane] + GDP [cytosol]
Enzyme or catalyst: DENND3 [cytosol], guanyl-nucleotide exchange factor activity
Where:
  GCC-RAB12:GDP:GDIs,CHMs = complex of GDIs,CHMs, GGC-RAB12:GDP
  GDIs,CHMs = any of CHM (SPBC15C4.03), CHML (SPBC15C4.03), GDI1
  GGC-RAB12:GDP = complex of Homologues of GGC-RAB12, GDP
  Homologues of GGC-RAB12 = any of GGC-RAB12 (ypt4), GGC-RAB12 (ypt2)
  GGC-RAB12 (ypt4): with S-geranylgeranyl-L-cysteine at 243, S-geranylgeranyl-L-cysteine at 244
  GGC-RAB12 (ypt2): with S-geranylgeranyl-L-cysteine at 243, S-geranylgeranyl-L-cysteine at 244
  GGC-RAB12:GTP = complex of Homologues of GGC-RAB12, GTP
  DENND3 = any of p-S472,S490-DENND3 (SPCC297.05), DENND3 (SPCC297.05)
PMID: 25925668, 23478338, 26434594, 23357852, 21718402, 25341920, 27246931, 20937701, 24719330, 26177209

Step 3. RIC1-RGP1 exchanges GTP for GDP on RAB6
Reaction: GGC-RAB6:GDP:GDIs,CHMs [cytosol] + GTP [cytosol] → GDIs,CHMs [cytosol] + GGC-RAB6:GTP [trans-Golgi network membrane] + GDP [cytosol]
Enzyme or catalyst: RIC1:RGP1 [cytosol], guanyl-nucleotide exchange factor activity
Where:
  GGC-RAB6:GDP:GDIs,CHMs = complex of GDIs,CHMs, GGC-RAB6:GDP
  GGC-RAB6:GDP = complex of GGC-RAB6, GDP
  GGC-RAB6 = any of GGC-RAB6A (ryh1), GGC-RAB6B (ryh1)
  GGC-RAB6A (ryh1): with S-geranylgeranyl-L-cysteine at 206, S-geranylgeranyl-L-cysteine at 208
  GGC-RAB6B (ryh1): with S-geranylgeranyl-L-cysteine at 206, S-geranylgeranyl-L-cysteine at 208
  GGC-RAB6:GTP = complex of GGC-RAB6, GTP
  RIC1:RGP1 = complex of sat1, RIC1
PMID: 15878329, 21421921, 23091056, 11689439, 19620288, 19109890, 18367545, 25341920, 27246931, 10990452, 21183348

Step 4. RAB8 GEFs exchange GTP for GDP on RAB8
Reaction: GTP [cytosol] + GGC-RAB8:GDP:GDIs,CHMs [cytosol] → GDIs,CHMs [cytosol] + GGC-RAB8:GTP [trans-Golgi network membrane] + GDP [cytosol]
Enzyme or catalyst: sec2(1-476) [cytosol], guanyl-nucleotide exchange factor activity
Where:
  GGC-RAB8:GDP:GDIs,CHMs = complex of GDIs,CHMs, GGC-RAB8:GDP
  GGC-RAB8:GDP = complex of GGC-RAB8, GDP
  GGC-RAB8 = any of GGC-RAB8A (ypt2), Homologues of GGC-RAB8B
  GGC-RAB8A (ypt2): with S-geranylgeranyl-L-cysteine at 204
  Homologues of GGC-RAB8B = any of GGC-RAB8B (ypt4), GGC-RAB8A (ypt2)
  GGC-RAB8B (ypt4): with S-geranylgeranyl-L-cysteine at 204
  GGC-RAB8:GTP = complex of GGC-RAB8, GTP
PMID: 17208202, 21273506, 21216617, 25341920, 22983554, 27246931, 18701652, 17574030, 17646400, 24296415, 22365832, 8408203, 20308558, 21041651, 22433857, 20937701, 22653444, 12221131

Step 5. TRAPPC complexes exchange GTP for GDP on RAB1
Reaction: GGC-RAB1:GDP:GDIs,CHMs [cytosol] + GTP [cytosol] → GDIs,CHMs [cytosol] + GGC-RAB1:GTP [transport vesicle membrane] + GDP [cytosol]
Enzyme or catalyst: TRAPPCs [cytosol], guanyl-nucleotide exchange factor activity
Where:
  GGC-RAB1:GDP:GDIs,CHMs = complex of GDIs,CHMs, GGC-RAB1:GDP
  GGC-RAB1:GDP = any of GGC-RAB1A:GDP, GGC-RAB1B:GDP
  GGC-RAB1A:GDP = complex of GGC-RAB1A (ypt1), GDP
  GGC-RAB1A (ypt1): with S-geranylgeranyl-L-cysteine at 204, S-geranylgeranyl-L-cysteine at 205
  GGC-RAB1B:GDP = complex of GGC-RAB1B (ypt1), GDP
  GGC-RAB1B (ypt1): with S-geranylgeranyl-L-cysteine at 200, S-geranylgeranyl-L-cysteine at 201
  GGC-RAB1:GTP = any of GGC-RAB1A:GTP, GGC-RAB1B:GTP
  GGC-RAB1A:GTP = complex of GGC-RAB1A (ypt1), GTP
  GGC-RAB1B:GTP = complex of GGC-RAB1B (ypt1), GTP
  TRAPPCs = any of TRAPPCII, TRAPPCIII
  TRAPPCII = complex of TRAPPC6A (SPAC13G6.05c), TRAPPC6B (SPAC13G6.05c), trs31, trs120, trs23, bet3, bet5, trs20, TRAPPC10 (SPCC285.14), TRAPPC2L (SPAC15A10.12c)
  TRAPPCIII = complex of TRAPPC6B (SPAC13G6.05c), Ghost homologue of TRAPPC12, trs85-2, Ghost homologue of TRAPPC13, trs23, bet3, Ghost homologue of TRAPPC11, bet5, TRAPPC2L (SPAC15A10.12c), TRAPPC6A (SPAC13G6.05c), trs31, trs120, trs20, TRAPPC10 (SPCC285.14)
PMID: 23176493, 23378591, 21532587, 11038176, 22013193, 24917561, 17287728, 18585354, 25341920, 19656848, 27041585, 27246931

Step 6. RAB31 GEFs exchange GTP for GDP on RAB31
Reaction: GGC-RAB31:GDP:GDIs,CHMs [cytosol] + GTP [cytosol] → GDIs,CHMs [cytosol] + GGC-RAB31:GTP [early endosome membrane] + GDP [cytosol]
Enzyme or catalyst: vps901 [cytosol], guanyl-nucleotide exchange factor activity
Where:
  GGC-RAB31:GDP:GDIs,CHMs = complex of GDIs,CHMs, GGC-RAB31:GDP
  GGC-RAB31:GDP = complex of GGC-RAB22A (ypt5), GDP
  GGC-RAB22A (ypt5): with S-geranylgeranyl-L-cysteine at 193, S-geranylgeranyl-L-cysteine at 194
  GGC-RAB31:GTP = complex of GGC-RAB31 (ypt5), GTP
  GGC-RAB31 (ypt5): with S-geranylgeranyl-L-cysteine at 193, S-geranylgeranyl-L-cysteine at 194
PMID: 11784320, 25472813, 17189207, 19725050, 17678623, 26245486, 12972505, 24644286, 16410077, 8863739, 11746448, 21586568, 19345684

Step 7. RAB3 GEFs exchange GTP for GDP on RAB3A
Reaction: GGC-RAB3A:GDP:GDIs,CHMs [cytosol] + GTP [cytosol] → GDIs,CHMs [cytosol] + GGC-RAB3A:GTP [secretory granule membrane] + GDP [cytosol]
Enzyme or catalyst: sec2(1-382) [cytosol], guanyl-nucleotide exchange factor activity
Where:
  GGC-RAB3A:GDP:GDIs,CHMs = complex of GDIs,CHMs, GGC-RAB3A:GDP
  GGC-RAB3A:GDP = complex of Homologues of GGC-RAB3A, GDP
  Homologues of GGC-RAB3A = any of GGC-RAB3A (ypt4), GGC-RAB3A (ypt2)
  GGC-RAB3A (ypt4): with S-geranylgeranyl-L-cysteine at 218, S-geranylgeranyl-L-cysteine at 220
  GGC-RAB3A (ypt2): with S-geranylgeranyl-L-cysteine at 218, S-geranylgeranyl-L-cysteine at 220
  GGC-RAB3A:GTP = complex of Homologues of GGC-RAB3A, GTP
PMID: 7911226, 1845915, 8144603, 12244319, 16571673, 9020086, 21776405, 25341920, 9136770, 27246931, 20937701, 11516400

Genes (23): SPAC13G6.05c, SPAC15A10.12c, SPBC15C4.03, SPCC285.14, SPCC297.05, atg1, bet3, bet5, gdi1, ric1, ryh1, sat1, sec2, trs120, trs20, trs23, trs31, trs85-2, vps901, ypt1, ypt2, ypt4, ypt5

These steps make up the pathway: RAB GEFs exchange GTP for GDP on RABs
Reactome R-SPO-8876198

Parent pathway: Rab regulation of trafficking

PMID: 19603039, 7991565, 21330364, 23898197, 25341920, 18532927, 16855591, 27246931, 8662963, 20512138, 25402849, 1944536, 20466531, 8631982, 8164745, 14574414, 21250943, 22251903, 22694141, 23303910, 7957092, 8349690